# Nitrogen metabolism - Dactylosporangium fulvum
KEGG pathway dfu00910
Organism: Dactylosporangium fulvum (Prokaryotes > Bacteria > Actinomycetota > Dactylosporangium)
Projected from a reference pathway through KEGG orthologs, so not all of it need apply to this organism.
Class: Metabolism > Energy metabolism

Reactions:
Nitrite => Ammonia. Ammonia + 3 NAD+ + 2 H2O <=> Nitrite + 3 NADH + 3 H+ (R00787, EC 1.7.1.15, 1.7.1.4). Catalysed by nitrite reductase (NADH) large subunit: nirB (Dfulv_44200); nitrite reductase (NADH) small subunit: Dfulv_19935, nirD (Dfulv_44205); nitrite reductase [NAD(P)H] large subunit: nirB (Dfulv_19930).
Nitrite => Ammonia. Ammonia + 3 NADP+ + 2 H2O <=> Nitrite + 3 NADPH + 3 H+ (R00789, EC 1.7.1.4). Catalysed by nitrite reductase [NAD(P)H] large subunit: nirB.
Ammonia => L-Glutamine. ATP + L-Glutamate + Ammonia <=> ADP + Orthophosphate + L-Glutamine (R00253, EC 6.3.1.2). Catalysed by glutamine synthetase: Dfulv_06520, Dfulv_07995, Dfulv_27890, glnA (Dfulv_39730), glnA (Dfulv_39750).
L-Glutamate <=> Ammonia. L-Glutamate + NAD+ + H2O <=> 2-Oxoglutarate + Ammonia + NADH + H+ (R00243, EC 1.4.1.2). Catalysed by glutamate dehydrogenase: Dfulv_07105, Dfulv_16025.
L-Glutamate <=> Ammonia. L-Glutamate + NADP+ + H2O <=> 2-Oxoglutarate + Ammonia + NADPH + H+ (R00248, EC 1.4.1.13, 1.4.1.4). Catalysed by glutamate dehydrogenase (NADP+): gdhA (Dfulv_30830); glutamate synthase (NADPH) large chain: gltB (Dfulv_09055); glutamate synthase (NADPH) small chain: Dfulv_09060, Dfulv_33215.
L-Glutamine => L-Glutamate. 2 L-Glutamate + NADP+ <=> L-Glutamine + 2-Oxoglutarate + NADPH + H+ (R00114, EC 1.4.1.13). Catalysed by glutamate synthase (NADPH) large chain: gltB; glutamate synthase (NADPH) small chain: Dfulv_09060, Dfulv_33215.
CO2 => HCO3-. HCO3- + H+ <=> CO2 + H2O (R10092, EC 4.2.1.1). Catalysed by carbonic anhydrase: Dfulv_38535.
2-Nitropropane => Nitrite. Ethylnitronate + Oxygen + Reduced FMN <=> Acetaldehyde + Nitrite + FMN + H2O (R00025, EC 1.13.12.16). Catalysed by nitronate monooxygenase: Dfulv_30310.
